Pathway: Riboflavin metabolism - Saccharomyces cerevisiae (budding yeast)
KEGG pathway sce00740
Organism: Saccharomyces cerevisiae (budding yeast) (Eukaryotes > Fungi > Ascomycetes > Saccharomycetes)
Class: Metabolism > Metabolism of cofactors and vitamins

## Riboflavin biosynthesis, fungi, GTP => riboflavin/FMN/FAD (module M00911, complete in this genome)
1) GTP => 2,5-Diamino-6-(5-phospho-D-ribosylamino)pyrimidin-4(3H)-one. GTP + 4 H2O <=> Formate + 2,5-Diamino-6-(5-phospho-D-ribosylamino)pyrimidin-4(3H)-one + 2 Orthophosphate (R00425, EC 3.5.4.25). Catalysed by GTP cyclohydrolase II: RIB1 (YBL033C).
2) 2,5-Diamino-6-(5-phospho-D-ribosylamino)pyrimidin-4(3H)-one => 2,5-Diamino-6-(5-phospho-D-ribitylamino)pyrimidin-4(3H)-one. 2,5-Diamino-6-(5-phospho-D-ribosylamino)pyrimidin-4(3H)-one + NADH + H+ <=> 2,5-Diamino-6-(5-phospho-D-ribitylamino)pyrimidin-4(3H)-one + NAD+ (R09375, EC 1.1.1.302). Catalysed by 2,5-diamino-6-(ribosylamino)-4(3H)-pyrimidinone 5'-phosphate reductase: RIB7 (YBR153W). Alternatively: 2,5-Diamino-6-(5-phospho-D-ribosylamino)pyrimidin-4(3H)-one + NADPH + H+ <=> 2,5-Diamino-6-(5-phospho-D-ribitylamino)pyrimidin-4(3H)-one + NADP+ (R09376, EC 1.1.1.302). Catalysed by 2,5-diamino-6-(ribosylamino)-4(3H)-pyrimidinone 5'-phosphate reductase: RIB7.
3) 2,5-Diamino-6-(5-phospho-D-ribitylamino)pyrimidin-4(3H)-one => 5-Amino-6-(5'-phospho-D-ribitylamino)uracil. 2,5-Diamino-6-(5-phospho-D-ribitylamino)pyrimidin-4(3H)-one + H2O <=> 5-Amino-6-(5'-phospho-D-ribitylamino)uracil + Ammonia (R09377). Catalysed by tRNA pseudouridine32 synthase / 2,5-diamino-6-(5-phospho-D-ribitylamino)-pyrimidin-4(3H)-one deaminase: RIB2 (YOL066C).
4) 5-Amino-6-(5'-phospho-D-ribitylamino)uracil => 5-Amino-6-(1-D-ribitylamino)uracil. Reaction R07280. No gene is listed for this step.
5) New starting compound: D-Ribulose 5-phosphate => L-3,4-Dihydroxybutan-2-one 4-phosphate. D-Ribulose 5-phosphate <=> L-3,4-Dihydroxybutan-2-one 4-phosphate + Formate (R07281, EC 4.1.99.12). Catalysed by 3,4-dihydroxy 2-butanone 4-phosphate synthase: RIB3 (YDR487C).
6) 5-Amino-6-(1-D-ribitylamino)uracil + L-3,4-Dihydroxybutan-2-one 4-phosphate => 6,7-Dimethyl-8-(D-ribityl)lumazine. 5-Amino-6-(1-D-ribitylamino)uracil + L-3,4-Dihydroxybutan-2-one 4-phosphate <=> 6,7-Dimethyl-8-(D-ribityl)lumazine + 2 H2O + Orthophosphate (R04457, EC 2.5.1.78). Catalysed by 6,7-dimethyl-8-ribityllumazine synthase: RIB4 (YOL143C).
7) 6,7-Dimethyl-8-(D-ribityl)lumazine => Riboflavin. 2 6,7-Dimethyl-8-(D-ribityl)lumazine <=> Riboflavin + 5-Amino-6-(1-D-ribitylamino)uracil (R00066, EC 2.5.1.9). Catalysed by riboflavin synthase: RIB5 (YBR256C).
8) Riboflavin => FMN. ATP + Riboflavin <=> ADP + FMN (R00549, EC 2.7.1.26). Catalysed by riboflavin kinase: FMN1 (YDR236C).
9) FMN => FAD. ATP + FMN <=> Diphosphate + FAD (R00161, EC 2.7.7.2). Catalysed by FAD synthetase: FAD1 (YDL045C).

## Further reactions
  FMN => Riboflavin. FMN + H2O <=> Riboflavin + Orthophosphate (R00548, EC 3.1.3.2). Catalysed by acid phosphatase: PHO3 (YBR092C), DIA3 (YDL024C); low molecular weight phosphotyrosine protein phosphatase: LTP1 (YPR073C); repressible acid phosphatase: PHO11 (YAR071W), PHO5 (YBR093C), PHO12 (YHR215W).
  Dimethylallyl phosphate + Reduced FMN => Prenylated FMNH2. Dimethylallyl phosphate + Reduced FMN <=> Prenylated FMNH2 + Orthophosphate (R11225, EC 2.5.1.129). Catalysed by flavin prenyltransferase: PAD1 (YDR538W).
  Dimethylallyl diphosphate => Dimethylallyl phosphate. Dimethylallyl diphosphate + H2O <=> Dimethylallyl phosphate + Orthophosphate (R12896, EC 3.6.1.-). Catalysed by ADP-ribose diphosphatase: YSA1 (YBR111C).

## Compounds on the reference map, across all species
FAD; GTP; FMN; D-Ribulose 5-phosphate; Dimethylallyl diphosphate; Riboflavin; Ribitol; Reduced riboflavin; 5-Amino-6-(5'-phosphoribosylamino)uracil; 2,5-Diamino-6-(5-phospho-D-ribosylamino)pyrimidin-4(3H)-one; FADH2; Prenol; Lumichrome; Reduced FMN; Dimethylbenzimidazole; 6,7-Dimethyl-8-(D-ribityl)lumazine; 5-Amino-6-(5'-phospho-D-ribitylamino)uracil; 5-Amino-6-(1-D-ribitylamino)uracil; 7-Hydroxy-6-methyl-8-ribityllumazine; L-3,4-Dihydroxybutan-2-one 4-phosphate; 2-Amino-5-formylamino-6-(5-phospho-D-ribosylamino)pyrimidin-4(3H)-one; 2,5-Diamino-6-(5-phospho-D-ribitylamino)pyrimidin-4(3H)-one; Dimethylallyl phosphate; Prenylated FMNH2

## Modules complete in this genome
  Riboflavin biosynthesis, fungi, GTP => riboflavin/FMN/FAD (M00911)

## Related pathways
  Pentose phosphate pathway; Pentose and glucuronate interconversions; Purine metabolism; Porphyrin metabolism; Terpenoid backbone biosynthesis

## References
  Vitreschak AG et al. Regulation of riboflavin biosynthesis and transport genes in bacteria by transcriptional and translational attenuation. Nucleic Acids Res 30:3141-51 (2002) doi:10.1093/nar/30.14.3141
  Fischer M et al. Biosynthesis of riboflavin: 6,7-dimethyl-8-ribityllumazine synthase of Schizosaccharomyces pombe. Eur J Biochem 269:519-26 (2002) doi:10.1046/j.0014-2956.2001.02674.x
  Haase I et al. Temperature-dependent presteady state kinetics of lumazine synthase from the hyperthermophilic eubacterium Aquifex aeolicus. J Biol Chem 278:37909-15 (2003) doi:10.1074/jbc.M303090200
  Fischer M et al. Structures and reaction mechanisms of riboflavin synthases of eubacterial and archaeal origin. Biochem Soc Trans 33:780-4 (2005) doi:10.1042/BST0330780
